MapMan bin: Vesicle trafficking > post-Golgi trafficking > clathrin coated vesicle (CCV) machinery > CCV accessory factor activities
Species: Physcomitrium patens
Database: MapMan bin assignment (PLAZA 5.0)
Identifier: 22.3.1.8
Parent bin: Vesicle trafficking > post-Golgi trafficking > clathrin coated vesicle (CCV) machinery
Child terms with annotated genes: Vesicle trafficking > post-Golgi trafficking > clathrin coated vesicle (CCV) machinery > CCV accessory factor activities > adaptor protein (ECA1/2) (1); Vesicle trafficking > post-Golgi trafficking > clathrin coated vesicle (CCV) machinery > CCV accessory factor activities > regulatory protein (MTV1) (3); Vesicle trafficking > post-Golgi trafficking > clathrin coated vesicle (CCV) machinery > CCV accessory factor activities > clathrin uncoating protein (AUL) (4)

Vesicle trafficking > post-Golgi trafficking > clathrin coated vesicle (CCV) machinery > CCV accessory factor activities > adaptor protein (ECA1/2) (1):
- LOC112295405 (putative clathrin assembly protein At2g01600)

Vesicle trafficking > post-Golgi trafficking > clathrin coated vesicle (CCV) machinery > CCV accessory factor activities > regulatory protein (MTV1) (3):
- LOC112278806 (protein MODIFIED TRANSPORT TO THE VACUOLE 1)
- Pp3c13_8800
- Pp3c1_18430

Vesicle trafficking > post-Golgi trafficking > clathrin coated vesicle (CCV) machinery > CCV accessory factor activities > clathrin uncoating protein (AUL) (4):
- LOC112273407 (uncharacterized LOC112273407)
- LOC112275802 (uncharacterized LOC112275802)
- LOC112275849 (uncharacterized LOC112275849)
- LOC112277943 (uncharacterized LOC112277943)
